Organism: Candidatus Methanohalarchaeum thermophilum. Proteins placed by automatic annotation (unreviewed entries).

Sub-pathway: 2-hydroxy-3-oxobutyl phosphate from D-ribulose 5-phosphate
Step 1 of 1: 3,4-dihydroxy-2-butanone-4-phosphate synthase (EC 4.1.99.12). Genes: BTN85_0742 (A0A1Q6DV73)
  D-ribulose 5-phosphate = (2S)-2-hydroxy-3-oxobutyl phosphate + formate + H(+) [RHEA:18457]

Sub-pathway: 5-amino-6-(D-ribitylamino)uracil from GTP
Step 1 of 4: GTP cyclohydrolase II (EC 3.5.4.25). Genes: ribA (BTN85_0842, A0A1Q6DVL3)
  GTP + 4 H2O = 2,5-diamino-6-hydroxy-4-(5-phosphoribosylamino)-pyrimidine + formate + 2 phosphate + 3 H(+) [RHEA:23704]

Sub-pathway: riboflavin from 2-hydroxy-3-oxobutyl phosphate and 5-amino-6-(D-ribitylamino)uracil
Step 1 of 2: 6,7-dimethyl-8-ribityllumazine synthase (EC 2.5.1.78). Genes: ribH (BTN85_0581, A0A1Q6DUR5)
  (2S)-2-hydroxy-3-oxobutyl phosphate + 5-amino-6-(D-ribitylamino)uracil = 6,7-dimethyl-8-(1-D-ribityl)lumazine + phosphate + 2 H2O + H(+) [RHEA:26152]
Step 2 of 2: riboflavin synthase (EC 2.5.1.9). Genes: BTN85_0580 (A0A1Q6DUR7)
  2 6,7-dimethyl-8-(1-D-ribityl)lumazine + H(+) = 5-amino-6-(D-ribitylamino)uracil + riboflavin [RHEA:20772]

Not placed at a step:
Member: 2,5-diamino-6-(ribosylamino)-4(3H)-pyrimidinone 5'-phosphate reductase (EC 1.1.1.302). Genes: BTN85_1490 (A0A1Q6DX88)
  2,5-diamino-6-(1-D-ribitylamino)pyrimidin-4(3H)-one 5'-phosphate + NADP(+) = 2,5-diamino-6-(1-D-ribosylamino)pyrimidin-4(3H)-one 5'-phosphate + NADPH + H(+) [RHEA:27278]
  2,5-diamino-6-(1-D-ribitylamino)pyrimidin-4(3H)-one 5'-phosphate + NAD(+) = 2,5-diamino-6-(1-D-ribosylamino)pyrimidin-4(3H)-one 5'-phosphate + NADH + H(+) [RHEA:27274]

Pathway: riboflavin biosynthesis (cofactor biosynthesis) in Candidatus Methanohalarchaeum thermophilum.
